Pathway: Pentose phosphate pathway - Halosimplex litoreum
KEGG pathway hlt00030
Organism: Halosimplex litoreum (Prokaryotes > Archaea > Methanobacteriota > Halosimplex)
Genes are placed on KEGG's reference pathway by orthology. The organism may not use every step.
Class: Metabolism > Carbohydrate metabolism

The pentose phosphate pathway is a process of glucose turnover that produces NADPH as reducing equivalents and pentoses as essential parts of nucleotides. There are two different phases in the pathway. One is irreversible oxidative phase in which glucose-6P is converted to ribulose-5P by oxidative decarboxylation, and NADPH is generated. The other is reversible non-oxidative phase in which phosphorylated sugars are interconverted to generate xylulose-5P, ribulose-5P, and ribose-5P. Phosphoribosyl pyrophosphate (PRPP) formed from ribose-5P is an activated compound used in the biosynthesis of histidine and purine/pyrimidine nucleotides. This pathway map also shows the Entner-Doudoroff pathway where 6-P-gluconate is dehydrated and then cleaved into pyruvate and glyceraldehyde-3P.

## Semi-phosphorylative Entner-Doudoroff pathway, gluconate => glycerate-3P (module M00308, complete in this genome)
Step 1: D-Gluconic acid => 2-Dehydro-3-deoxy-D-gluconate. D-Gluconic acid <=> 2-Dehydro-3-deoxy-D-gluconate + H2O (R01538, EC 4.2.1.140). Catalysed by gluconate/galactonate dehydratase: I7X12_07425, I7X12_08665, I7X12_10485, I7X12_19535.
Step 2: 2-Dehydro-3-deoxy-D-gluconate => 2-Dehydro-3-deoxy-6-phospho-D-gluconate. ATP + 2-Dehydro-3-deoxy-D-gluconate <=> ADP + 2-Dehydro-3-deoxy-6-phospho-D-gluconate (R01541, EC 2.7.1.45). Catalysed by 2-dehydro-3-deoxygluconokinase: I7X12_14500, I7X12_19405.
Step 3: 2-Dehydro-3-deoxy-6-phospho-D-gluconate <=> D-Glyceraldehyde 3-phosphate + Pyruvate (R05605, EC 4.1.2.14). Catalysed by 2-dehydro-3-deoxyphosphogluconate aldolase / (4S)-4-hydroxy-2-oxoglutarate aldolase: I7X12_07385.
Step 4: D-Glyceraldehyde 3-phosphate => 3-Phospho-D-glyceroyl phosphate. D-Glyceraldehyde 3-phosphate + Orthophosphate + NAD+ <=> 3-Phospho-D-glyceroyl phosphate + NADH + H+ (R01061, EC 1.2.1.12, 1.2.1.59). Catalysed by glyceraldehyde 3-phosphate dehydrogenase (phosphorylating): gap (I7X12_14980); glyceraldehyde-3-phosphate dehydrogenase (NAD(P)+) (phosphorylating): I7X12_14950. Alternatively: D-Glyceraldehyde 3-phosphate + Orthophosphate + NADP+ <=> 3-Phospho-D-glyceroyl phosphate + NADPH + H+ (R01063, EC 1.2.1.59). Catalysed by glyceraldehyde-3-phosphate dehydrogenase (NAD(P)+) (phosphorylating): I7X12_14950.
Step 5: 3-Phospho-D-glyceroyl phosphate => 3-Phospho-D-glycerate. ATP + 3-Phospho-D-glycerate <=> ADP + 3-Phospho-D-glyceroyl phosphate (R01512, EC 2.7.2.3). Catalysed by phosphoglycerate kinase: I7X12_14970.

## Pentose phosphate pathway, oxidative phase, glucose-6P => ribulose-5P (module M00006, partly present)
Step 1: beta-D-Glucose 6-phosphate => D-Glucono-1,5-lactone 6-phosphate. beta-D-Glucose 6-phosphate + NAD+ <=> D-Glucono-1,5-lactone 6-phosphate + NADH + H+ (R10907, EC 1.1.1.388). Catalysed by NAD+ dependent glucose-6-phosphate dehydrogenase: I7X12_14960, I7X12_13175.
Step 2: D-Glucono-1,5-lactone 6-phosphate => 6-Phospho-D-gluconate. Reaction R02035. No gene is listed for this step.
Step 3: 6-Phospho-D-gluconate => D-Ribulose 5-phosphate. 6-Phospho-D-gluconate + NADP+ <=> D-Ribulose 5-phosphate + CO2 + NADPH + H+ (R01528, EC 1.1.1.44). Catalysed by 6-phosphogluconate dehydrogenase: gnd (I7X12_06660). Alternatively: 6-Phospho-D-gluconate + NAD+ <=> D-Ribulose 5-phosphate + CO2 + NADH + H+ (R10221, EC 1.1.1.343). Catalysed by 6-phosphogluconate dehydrogenase: gnd.

## Further reactions
- D-Ribulose 5-phosphate <=> D-Ribose 5-phosphate. D-Ribose 5-phosphate <=> D-Ribulose 5-phosphate (R01056, EC 5.3.1.6). Catalysed by ribose 5-phosphate isomerase A: rpiA (I7X12_13845).
- D-Fructose 6-phosphate <=> alpha-D-Glucose 6-phosphate. alpha-D-Glucose 6-phosphate <=> D-Fructose 6-phosphate (R13199, EC 5.3.1.9). Catalysed by glucose-6-phosphate isomerase: I7X12_07910.
- alpha-D-Glucose 6-phosphate <=> beta-D-Glucose 6-phosphate (R02739, EC 5.3.1.9). Catalysed by glucose-6-phosphate isomerase: I7X12_07910.
- D-Fructose 1,6-bisphosphate <=> D-Glyceraldehyde 3-phosphate. D-Fructose 1,6-bisphosphate <=> Glycerone phosphate + D-Glyceraldehyde 3-phosphate (R01068, EC 4.1.2.13). Catalysed by fructose-bisphosphate aldolase, class I: I7X12_04550; fructose-bisphosphate aldolase / 2-amino-3,7-dideoxy-D-threo-hept-6-ulosonate synthase: I7X12_04925.
- D-Ribose 5-phosphate <=> 5-Phospho-alpha-D-ribose 1-diphosphate. ATP + D-Ribose 5-phosphate <=> AMP + 5-Phospho-alpha-D-ribose 1-diphosphate (R01049, EC 2.7.6.1). Catalysed by ribose-phosphate pyrophosphokinase: prs (I7X12_09580).
- D-Fructose 1,6-bisphosphate => D-Fructose 6-phosphate. D-Fructose 1,6-bisphosphate + H2O <=> D-Fructose 6-phosphate + Orthophosphate (R00762, EC 3.1.3.11). Catalysed by fructose-1,6-bisphosphatase I: I7X12_04545.
- alpha-D-Glucose 6-phosphate <=> beta-D-Fructose 6-phosphate (R02740, EC 5.3.1.9). Catalysed by glucose-6-phosphate isomerase: I7X12_07910.
- D-Glucose => D-Glucono-1,5-lactone. D-Glucose + Quinone <=> D-Glucono-1,5-lactone + Hydroquinone (R00305, EC 1.1.5.9). Catalysed by glucose dehydrogenase: I7X12_20310.
- D-Ribose <=> D-Ribose 5-phosphate. ATP + D-Ribose <=> ADP + D-Ribose 5-phosphate (R01051, EC 2.7.1.15). Catalysed by ribokinase: I7X12_03150.
- alpha-D-Ribose 1-phosphate <=> D-Ribose 5-phosphate (R01057, EC 5.4.2.2, 5.4.2.7). Catalysed by phosphomannomutase / phosphoglucomutase: glmM (I7X12_10360); phosphopentomutase: I7X12_18380.
- beta-D-Glucose <=> D-Glucono-1,5-lactone. beta-D-Glucose + NAD+ <=> D-Glucono-1,5-lactone + NADH + H+ (R01520, EC 1.1.1.47). Catalysed by glucose 1-dehydrogenase: I7X12_19240.
- beta-D-Glucose <=> D-Glucono-1,5-lactone. beta-D-Glucose + NADP+ <=> D-Glucono-1,5-lactone + NADPH + H+ (R01521, EC 1.1.1.47). Catalysed by glucose 1-dehydrogenase: I7X12_19240.
- 2-Deoxy-D-ribose 1-phosphate <=> 2-Deoxy-D-ribose 5-phosphate (R02749, EC 5.4.2.7). Catalysed by phosphopentomutase: I7X12_18380.
- 2-Deoxy-D-ribose 5-phosphate <=> D-Glyceraldehyde 3-phosphate. 2-Deoxy-D-ribose 5-phosphate <=> D-Glyceraldehyde 3-phosphate + Acetaldehyde (R01066, EC 4.1.2.4). Catalysed by deoxyribose-phosphate aldolase: deoC (I7X12_03145), deoC (I7X12_11010).
- Deoxyribose <=> 2-Deoxy-D-ribose 5-phosphate. 2-Deoxy-D-ribose 5-phosphate + ADP <=> Deoxyribose + ATP (R02750, EC 2.7.1.15). Catalysed by ribokinase: I7X12_03150.
- D-Ribose 1,5-bisphosphate <=> D-Ribulose 1,5-bisphosphate (R10555, EC 5.3.1.29). Catalysed by ribose 1,5-bisphosphate isomerase: I7X12_20190.
- D-Glucosaminate-6-phosphate => 2-Dehydro-3-deoxy-6-phospho-D-gluconate. D-Glucosaminate-6-phosphate <=> 2-Dehydro-3-deoxy-6-phospho-D-gluconate + Ammonia (R10408, EC 4.3.1.29). Catalysed by D-glucosaminate-6-phosphate ammonia-lyase: I7X12_14530.

## Other genes on the map
- I7X12_19940: glucose 1-dehydrogenase [K22969; EC 1.1.1.47]

## Modules complete in this genome
- PRPP biosynthesis, ribose-5P => PRPP (M00005)
- Semi-phosphorylative Entner-Doudoroff pathway, gluconate => glycerate-3P (M00308)
